# Photosynthesis - antenna proteins - Solanum verrucosum
KEGG pathway sver00196
Organism: Solanum verrucosum (Eukaryotes > Plants > Eudicots > Nightshade family)
Derived from the reference map by orthology, which does not show that the pathway is active here.
Only part of this genome's gene assignments is listed here.
Class: Metabolism > Energy metabolism

Genes
- 125819475: chlorophyll a-b binding protein 6A, chloroplastic [K08907]
- 125811792: photosystem I chlorophyll a/b-binding protein 6, chloroplastic [K08908]
- 125809962: light-harvesting complex I chlorophyll a/b binding protein 5 [K08911]
- 125840359: light-harvesting complex II chlorophyll a/b binding protein 4 [K08915]
- 125828339: light-harvesting complex II chlorophyll a/b binding protein 5 [K08916]
- 125816624: light-harvesting complex II chlorophyll a/b binding protein 6 [K08917]
- 125827618: light-harvesting complex II chlorophyll a/b binding protein 7 [K14172]
